Organism: Poriferisphaera corsica KS4, genome GCF_007747445.1 (Planctomycetota); 2 of 2 orthologous groups of one pathway present.

- AdhE, Succinate-semialdehyde dehydrogenase (COG1012; EC 1.2.1.16): KS4_RS01835 (WP_145073782.1, 526 aa), KS4_RS08285 (WP_145076936.1, 488 aa), KS4_RS09350 (WP_145077330.1, 472 aa), KS4_RS14665 (WP_145079757.1, 486 aa)
- PutA, Proline dehydrogenase (COG0506; EC 1.5.5.2): KS4_RS01830 (WP_145073779.1, 468 aa)

Pathway or system: Proline degradation.
